Organism: Lodderomyces parapsilosis CDC317. Proteins placed by automatic annotation (unreviewed entries).

Sub-pathway: CTP from UDP
Step 2 of 2: CTP synthase (glutamine hydrolyzing) (EC 6.3.4.2). Genes: CPAR2_100620 (G8B6E3)
  UTP + L-glutamine + ATP + H2O = CTP + L-glutamate + ADP + phosphate + 2 H(+) [RHEA:26426]

Pathway: CTP biosynthesis via de novo pathway (pyrimidine metabolism) in Lodderomyces parapsilosis CDC317.
